LOC103867963 targets (part 1 of 2)
Brassica rapa, PlantRegMap

Genes with the motif in their promoter (2827):
LOC103843180, LOC103831053, LOC103855811, LOC103833739, LOC103858900, LOC103857855, LOC103867948, LOC103827939, LOC103853857, LOC103855225, LOC103843720, LOC103853213, TRNAD-GUC, LOC103860646, LOC103833879, LOC103841904, LOC103833359, LOC103855402, LOC103847541, LOC103853412, LOC103843706, LOC103845143, LOC103873257, LOC103828374, LOC103867103,
LOC103868496, LOC103827608, LOC103835288, LOC103865964, LOC103838043, LOC103872482, LOC103833503, LOC103865945, LOC103844240, LOC103851314, LOC103870810, LOC103827568, LOC103867398, LOC103875274, LOC103827685, LOC103870641, LOC103859197, LOC103853200, LOC103864898, LOC103836276, LOC103857354, LOC103833194, LOC103838896, LOC103846574, LOC103864351,
LOC103844138, LOC103847682, LOC103834441, LOC103866446, LOC103843500, LOC103844012, LOC103842244, LOC103838152, LOC103830873, LOC103837564, LOC103843394, LOC103836703, LOC103843008, LOC103847659, LOC103839039, LOC103866451, LOC103852551, LOC103857607, LOC103835101, LOC103874351, LOC103835346, LOC103836467, LOC103833109, LOC103833187, LOC103857200,
LOC103873861, LOC103833166, LOC103828507, LOC103843548, LOC103875291, LOC103841661, LOC103843939, LOC103863737, LOC103862789, LOC103854497, LOC103873612, LOC103862757, LOC103828059, LOC103859302, LOC103846783, LOC103843496, LOC103856784, LOC103870860, LOC103830880, LOC103830725, LOC103828733, LOC103837360, LOC103843146, LOC103840154, LOC103837377,
LOC103830488, LOC103851720, LOC103842092, LOC103871852, LOC103837859, LOC103837163, LOC103872224, LOC103843633, LOC103843956, LOC103834853, LOC103837076, LOC103839205, LOC103875081, LOC103849585, LOC103832712, LOC103856304, LOC103833963, LOC103856369, LOC103854697, LOC103838210, LOC103841426, LOC103864580, LOC103869454, LOC103840570, LOC103857407,
LOC103862156, LOC103870481, LOC103870274, LOC103855571, LOC103836457, LOC103846902, TRNAP-UGG, LOC103846757, LOC103834696, LOC103869160, LOC103835209, LOC103841421, LOC103851526, LOC103857686, LOC103845623, TRNAS-AGA, LOC103856636, LOC103858684, LOC103847922, LOC103870223, LOC103835842, LOC103843464, LOC103841052, LOC103846049, LOC103836021,
LOC103853487, LOC103853083, LOC103847362, LOC103830501, LOC103831386, LOC103842126, LOC103848861, LOC103861510, LOC103853956, LOC103831943, LOC103847578, LOC103845183, LOC103835626, LOC103841412, LOC103843610, LOC103837370, LOC103852014, LOC103846085, LOC103853382, LOC103849254, LOC103866455, LOC103832115, LOC103836377, LOC103865182, LOC103841828,
LOC103833401, LOC103830052, LOC103840431, LOC103859016, LOC103843638, LOC103872625, LOC103866452, LOC103850607, LOC103872163, LOC103874586, LOC103833745, LOC103864785, LOC103869601, LOC103856834, LOC103835140, LOC103838150, LOC103832949, LOC103842105, LOC103868756, LOC103847338, LOC103851385, LOC103839364, LOC103867562, LOC103838310, LOC103843143,
TRNAR-ACG, LOC103840751, LOC103872239, LOC103866950, LOC103864853, LOC103874433, LOC103870046, LOC103856494, LOC103862482, LOC103848231, LOC103830753, LOC103873859, LOC103869046, LOC103861876, LOC103849634, LOC103866632, LOC103872391, LOC103868259, LOC103835967, LOC103864743, LOC103830892, LOC103850560, LOC103857871, LOC103859246, LOC103866460,
LOC103860728, LOC103828558, LOC103869578, TRNAT-UGU, LOC103858241, LOC103844196, LOC103856334, LOC103828592, LOC103870365, LOC103874260, LOC103860480, TRNAE-CUC, LOC103872679, LOC103855833, LOC103842175, LOC103862512, LOC103854213, LOC103863221, LOC103850804, LOC103855405, LOC103854258, LOC103849290, LOC103837670, LOC103860443, LOC103836019,
LOC103848236, LOC103835177, LOC103873714, LOC103828266, LOC103836060, LOC103847340, LOC103859294, LOC103860392, LOC103846871, LOC103832347, LOC103850000, LOC103838297, LOC103842306, TRNAI-AAU, LOC103841559, LOC103873950, LOC103840691, LOC103851800, LOC103851212, LOC103844595, LOC103834121, LOC103847268, LOC103869514, LOC103846250, LOC103859410,
LOC103850710, LOC103868761, LOC103871616, LOC103857279, LOC103841981, LOC103836017, LOC103836205, LOC103851748, LOC103828121, LOC103828226, LOC103856493, LOC103855867, LOC103839709, LOC103855913, LOC103872665, LOC103870995, LOC103837929, LOC103860762, LOC103874487, LOC103844725, LOC103840034, TRNAF-GAA, TRNAG-UCC, LOC103845712, LOC103842177,
LOC103846817, LOC103866795, LOC103829196, LOC103846885, LOC103863944, LOC103850931, LOC103831909, LOC103873879, LOC103855218, LOC103837711, LOC103861441, LOC103859981, LOC103870252, LOC103844423, LOC103874301, LOC103828846, LOC103836994, LOC103864840, LOC103827961, LOC103840074, LOC103864920, LOC103874878, LOC103845312, LOC103840174, LOC103873418,
LOC103874852, LOC103839096, LOC103832441, LOC103832444, LOC103839370, LOC103847121, LOC103861417, LOC103875210, LOC103868152, LOC103840621, LOC103834622, LOC103854912, TRNAT-CGU, LOC103846874, LOC103862773, LOC103847987, LOC103852165, LOC103853871, LOC103864292, LOC103850679, LOC103831122, LOC103853831, LOC103871527, LOC103849467, LOC103858123,
LOC103828169, LOC103844331, LOC103856328, LOC103863196, LOC103866600, LOC103848816, LOC103836139, LOC103847615, LOC103830469, LOC103874996, LOC103845276, LOC103841551, LOC103828459, LOC103863408, LOC103835558, LOC103866208, LOC103856545, LOC103838299, LOC103851081, LOC103873707, LOC103854246, LOC103829941, LOC103849673, LOC103828276, LOC103875248,
LOC103868180, LOC103850859, LOC103873867, LOC103829055, LOC103836786, LOC103871788, LOC103869116, LOC103836163, LOC103838946, LOC103831098, LOC103858385, LOC103862267, LOC103848933, LOC103848862, LOC103869786, LOC103874921, LOC103868816, LOC103865160, LOC103828547, LOC103847671, LOC103857702, LOC103870189, LOC103847452, LOC103845572, LOC103853612,
LOC103865352, LOC103843854, LOC103827600, LOC103870876, LOC103850528, LOC103833566, LOC103875007, LOC103866410, LOC103867329, LOC103856302, LOC103838574, LOC103863124, LOC103842497, LOC103872226, LOC103837776, LOC103836958, LOC103831508, LOC103871093, TRNAC-GCA, LOC103828831, LOC103868242, LOC103858591, LOC103844699, LOC103872404, LOC103846920,
LOC103854520, LOC103864272, LOC103847555, LOC103837277, LOC103851210, LOC103848448, LOC103848190, LOC103843488, LOC103848115, LOC103852791, LOC103835421, LOC103836198, LOC103831728, LOC103843588, LOC103858445, LOC103859830, LOC103846176, LOC103843330, LOC103828633, LOC103866654, LOC103856570, LOC103834567, LOC103829063, LOC103856961, LOC103845706,
LOC103849498, LOC103863640, LOC103857555, LOC103870388, LOC103827704, LOC103847575, LOC103848774, LOC103851636, LOC103859679, LOC103855663, LOC103830973, LOC103848993, LOC103839723, LOC103874118, LOC103833061, LOC103836897, LOC103841074, LOC103849126, LOC103870837, LOC103840076, LOC103872090, LOC103870016, LOC103836085, LOC103865548, LOC103832772,
LOC103852823, LOC103872569, LOC103874521, LOC103841366, LOC103849313, LOC103833031, LOC103864688, LOC103845272, LOC103874313, LOC103863390, LOC103868307, LOC103870586, LOC103849460, LOC103866759, LOC103854435, LOC103841897, LOC103866928, LOC103861197, LOC103837525, LOC103829976, LOC103866964, LOC103842879, LOC103867250, LOC103861985, LOC103850073,
LOC103871526, LOC103833055, LOC103839943, LOC103862853, LOC103870988, LOC103862121, LOC103874201, LOC103834447, LOC103874039, LOC103860276, LOC103860407, LOC103870069, LOC103869795, LOC103861001, LOC103858779, LOC103848425, LOC103831429, LOC103869240, LOC103860120, LOC103868802, LOC103852966, LOC103833941, LOC103847180, LOC103859343, LOC103856889,
LOC103866607, LOC103854496, LOC103844170, LOC103874042, LOC103838952, LOC103845145, LOC103848242, LOC103848094, LOC103856615, LOC103866948, LOC103837320, LOC103871552, LOC103833088, LOC103865457, LOC103857241, LOC103831191, LOC103846859, LOC103865667, LOC103841649, LOC103868279, LOC103833282, LOC103848638, LOC103851764, LOC103843691, LOC103845333,
LOC103864716, LOC103843671, LOC103830307, LOC103855215, LOC103833360, LOC103842068, LOC103848271, LOC103827609, LOC103867868, LOC103839416, LOC103855882, LOC103856511, LOC103834818, LOC103861400, LOC103829381, LOC103862493, LOC103865677, LOC103843775, LOC103851721, LOC103865739, LOC103864799, LOC103832556, LOC103873538, LOC103853539, LOC103842255,
LOC103845707, LOC103848728, LOC103871347, LOC103865064, LOC103843533, LOC103832713, LOC103864255, LOC103829425, LOC103840900, LOC103838506, LOC103831810, LOC103832327, LOC103870661, LOC103862928, LOC103839067, LOC103841855, LOC103839812, LOC103868063, LOC103863424, LOC103859454, LOC103874437, LOC103864440, LOC103854705, LOC103874158, LOC103832489,
LOC103835830, LOC103873563, LOC103870970, LOC103833092, LOC103866207, LOC103868190, LOC103844401, LOC103868138, LOC103872887, LOC103835965, LOC103837369, LOC103855335, LOC103843913, TRNAP-AGG, LOC103861010, LOC103841283, LOC103862165, LOC103863324, LOC103864697, LOC103850466, LOC103866106, LOC103833103, LOC103842875, LOC103843321, LOC103828730,
LOC103868228, LOC103857748, LOC103865431, LOC103864093, LOC103869816, LOC103851069, LOC103873937, LOC103834721, LOC103832591, LOC103859388, LOC103842773, LOC103857943, LOC103856103, LOC103831819, LOC103839325, LOC103832837, LOC103871373, LOC103873726, LOC103836138, LOC103833935, LOC103875229, LOC103249141, LOC103849481, LOC103868947, LOC103862095,
LOC103859430, LOC103853095, LOC103838018, LOC103874126, LOC103856121, LOC103835742, LOC103827681, LOC103842588, LOC103851073, LOC103840170, TRNAS-UGA, LOC103849674, LOC103835280, LOC103873761, LOC103836409, LOC103846367, LOC103867060, LOC103867345, LOC103870784, LOC103861747, LOC103853859, LOC103842709, LOC103873002, LOC103858341, LOC103850308,
LOC103843891, LOC103856858, LOC103850180, LOC103828727, LOC103870410, LOC103845047, LOC103849598, LOC103844847, LOC103853344, LOC103874966, LOC103836219, LOC103835420, LOC103832851, LOC103853173, LOC103844058, LOC103857201, LOC103868132, LOC103845275, LOC103864263, LOC103832016, LOC103851434, LOC103850994, LOC103838185, LOC103847899, LOC103857998,
LOC103862790, LOC103866406, LOC103829960, LOC103844278, LOC103851478, LOC103851505, LOC103866413, LOC103837957, LOC103864608, LOC103829903, LOC103853519, LOC103861206, LOC103836612, LOC103874113, LOC103858128, LOC103866013, LOC103851512, LOC103873003, LOC103849859, LOC103841554, LOC103855544, LOC103855375, LOC103854713, LOC103850893, LOC103849342,
LOC103854765, LOC103868908, LOC103842167, LOC103854616, LOC103863485, LOC103870811, LOC103851573, LOC103872411, LOC103839763, LOC103861412, LOC103838786, LOC103830012, LOC103873512, LOC103855413, LOC103842355, LOC103847184, LOC103864666, LOC103837613, LOC103841790, LOC103867468, LOC103874413, LOC103850873, LOC103845247, LOC103864569, LOC103873486,
LOC103843550, LOC103860836, LOC103860523, LOC103874867, LOC103860837, LOC103845372, LOC103834204, LOC103842874, LOC103846145, LOC103835000, LOC103840391, LOC103868194, LOC103852677, LOC103831575, LOC103844777, LOC103850953, LOC103845416, LOC103846304, LOC103874539, LOC103851751, LOC103864046, LOC103830805, LOC103840518, LOC103842133, LOC103842777,
TRNAL-CAG, LOC103839001, LOC103829606, LOC103866095, LOC103835746, LOC103829025, LOC103860522, LOC103843700, LOC103874365, LOC103834090, LOC103855195, LOC103868830, LOC103833358, TRNAR-CCU, LOC103863959, LOC103855198, LOC103827671, LOC103867783, LOC103860704, LOC103862359, LOC103832242, LOC103867378, LOC103873482, LOC103858108, LOC103836633,
LOC103861075, LOC103854968, LOC103871615, LOC103838340, LOC103847151, LOC103847670, LOC103850354, LOC103834749, LOC103862719, LOC103871921, LOC103837787, LOC103837679, LOC103862073, LOC103855447, LOC103829304, LOC103867563, LOC103860587, LOC103853336, LOC103859466, LOC103845851, LOC103873862, LOC103846098, LOC103864501, LOC103831152, LOC103831595,
LOC103833449, LOC103847205, LOC103830632, LOC103852060, LOC103873972, LOC103872930, LOC103847595, LOC103854382, LOC103848593, LOC103838240, LOC103862981, LOC103833079, LOC103845944, LOC103842676, LOC103868558, LOC103838502, LOC103841960, LOC103864047, LOC103861891, LOC103843710, LOC103829307, LOC103874698, LOC103844642, LOC103856548, LOC103862746,
LOC103851724, LOC103848400, LOC103868049, LOC103874950, LOC103844178, LOC103842774, LOC103862030, LOC103832216, LOC103836440, LOC103867846, LOC103854940, LOC103844817, LOC103865165, LOC103853829, LOC103852706, LOC103850728, LOC103850815, LOC103850556, LOC103861457, LOC103832954, LOC103836455, LOC103869941, LOC103844964, LOC103847483, LOC103873500,
LOC103865687, LOC103866785, LOC103828454, LOC103839109, LOC103844283, LOC103874814, LOC103841303, LOC103827648, LOC103873046, LOC103830497, LOC103850821, LOC103846082, LOC103847583, LOC103870739, LOC103870425, LOC103841396, LOC103832060, LOC103866405, LOC103838652, LOC103862717, LOC103855247, LOC103850981, LOC103866484, LOC103836991, LOC103871426,
LOC103838669, LOC103852847, LOC103833244, LOC103856164, LOC103873109, LOC103859748, LOC103851798, LOC103847086, LOC103843968, LOC103855540, LOC103829359, LOC103841618, LOC103867791, TRNAA-UGC, LOC103855822, LOC103834312, LOC103851924, LOC103860330, LOC103844776, LOC103834207, LOC103865201, LOC103833400, LOC103859787, LOC103837579, LOC103839464,
LOC103863604, LOC103827929, TRNAM-CAU, LOC103855936, LOC103873013, LOC103869545, LOC103866853, LOC103855785, LOC103848447, LOC103875460, LOC103863434, LOC103864361, LOC103840067, LOC103852607, LOC103831496, LOC103865588, LOC103855636, LOC103864525, LOC103870004, LOC103860877, LOC103853789, LOC103833614, LOC103836396, LOC103844080, LOC103838116,
LOC103864826, LOC103830273, LOC103842794, LOC103845602, LOC103828393, LOC103833513, LOC103865867, LOC103862228, LOC103859308, LOC103872580, LOC103871554, LOC103871480, LOC103861353, LOC103833827, LOC103848914, LOC103843818, LOC103870595, LOC103863267, LOC103827573, LOC103873515, LOC103827626, LOC103831484, LOC103841233, LOC103848893, LOC103842086,
LOC103870639, LOC103838115, LOC103829668, LOC103875279, LOC103871838, LOC103866700, LOC103853163, LOC103846370, LOC103833486, LOC103842904, LOC103839202, LOC103868237, LOC103862163, LOC103852669, LOC103829295, LOC103842361, LOC103854779, LOC103870253, LOC103846873, LOC103836907, LOC103830064, LOC103869085, LOC103870973, LOC103857409, LOC103861214,
LOC103828137, LOC103862007, LOC103869792, LOC103829471, LOC103831737, LOC103843518, LOC103833089, LOC103848025, LOC103845071, LOC103848748, LOC103827950, LOC103862775, LOC103847371, LOC103847962, TRNAY-GUA, LOC103838718, LOC103839574, LOC103847252, LOC103843639, LOC103828792, LOC103869383, LOC103854111, LOC103851587, LOC103859912, LOC103856150,
LOC103831094, LOC103830890, LOC103839398, LOC103858392, LOC103837064, LOC103847360, LOC103857890, LOC103872538, LOC103846022, LOC103836617, LOC103870051, LOC103870460, LOC103844603, LOC103862248, LOC103835932, LOC103865936, LOC103875055, LOC103848575, LOC103865748, LOC103842275, LOC103852266, LOC103867960, LOC103839671, LOC103871856, LOC103848368,
LOC103831756, LOC103831639, LOC103869541, LOC103830806, LOC103871222, LOC103873863, LOC103843760, LOC103870646, LOC103859438, LOC103828553, LOC103874816, LOC103830281, LOC103843527, LOC103867665, LOC103861071, LOC103865944, LOC103845175, LOC103870314, LOC103838234, LOC103850071, LOC103847076, LOC103830856, LOC103874669, LOC103846374, LOC103829050,
LOC103858470, LOC103844289, LOC103837407, LOC103845887, LOC103871466, LOC103872390, LOC103846433, LOC103839722, LOC103850319, LOC103858171, LOC103864431, LOC103862299, LOC103851121, LOC103848598, LOC103847780, LOC103842298, LOC103836818, LOC103857800, LOC103862295, LOC103854243, LOC103852628, LOC103846080, LOC103850727, LOC103872022, LOC103868954,
LOC103859825, LOC103870544, LOC103870981, LOC103855288, LOC103873642, LOC103846159, LOC103853218, LOC103843969, LOC103840710, LOC103856268, LOC103857289, LOC103843186, LOC103855622, LOC103840488, LOC103858689, LOC103871306, LOC103872846, LOC103854922, LOC103873721, LOC103850342, LOC103843177, LOC103847404, LOC103843463, LOC103871522, LOC103842382,
LOC103849824, LOC103865527, LOC103832226, LOC103871000, LOC103872655, LOC103848258, LOC103874052, LOC103873235, LOC103846711, LOC103862174, LOC103861294, LOC103866504, LOC103851189, LOC103860243, LOC103847133, LOC103827611, LOC103857317, LOC103875164, LOC103866362, LOC103829866, LOC103852638, LOC103845544, LOC103840828, LOC103832139, LOC103861858,
LOC103861688, LOC103855656, LOC103846352, LOC103838732, LOC103840474, LOC103874813, LOC103867200, LOC103834320, LOC103857958, LOC103831638, LOC103828712, LOC103874302, LOC103834529, LOC103842872, LOC103857372, LOC103866968, LOC103863651, LOC103847423, LOC103859650, LOC103839624, LOC103835800, LOC103865589, LOC103870581, LOC103858446, LOC103859995,
LOC103856576, LOC103843965, LOC103830564, LOC103855194, LOC103836083, LOC103874641, LOC103842689, LOC103845095, LOC103828677, LOC103874634, LOC103868760, LOC103836669, LOC103849590, LOC103831796, LOC103869034, LOC103828284, LOC103849178, TRNAK-UUU, LOC103853799, LOC103871939, LOC103838719, LOC103859358, LOC103855214, LOC103844320, LOC103838382,
LOC103840138, LOC103863781, LOC103844773, LOC103859195, LOC103861675, LOC103870195, LOC103844781, LOC103864421, LOC103874969, LOC103858969, LOC103845685, LOC103855911, LOC103829636, LOC103874612, LOC103867324, LOC103849809, LOC103853496, LOC103861121, LOC103864899, LOC103872788, LOC103858562, LOC103852869, LOC103872460, LOC103853538, LOC103847119,
LOC103871458, TRNAS-GCU, LOC103875359, LOC103869399, LOC103862685, LOC103850733, LOC103851826, LOC103840163, LOC103846389, LOC103868588, LOC103874246, LOC103874163, LOC103859205, LOC103847040, LOC103860312, LOC103849901, LOC103864535, LOC103852120, LOC103865906, LOC103864234, LOC103871664, LOC103838171, LOC103832457, LOC103874630, LOC103844384,
LOC103861196, LOC103841423, LOC103874829, LOC103847980, LOC103845893, LOC103828001, LOC103859526, LOC103865051, LOC103847558, LOC103865774, LOC103851879, LOC103850233, LOC103869743, LOC103871833, LOC103851188, LOC103862937, TRNAH-GUG, LOC103830723, LOC103840035, LOC103828955, LOC103855297, LOC103855445, LOC103856495, LOC103862723, LOC103827714,
LOC103841526, LOC103854942, LOC103863374, LOC103871738, LOC103842865, LOC103865170, LOC103853134, LOC103859535, LOC103833789, LOC103845250, LOC103866531, LOC103831397, LOC103835440, LOC103850708, LOC103834620, LOC103844719, LOC103835365, LOC103833508, LOC103851066, LOC103866643, LOC103851672, LOC103873533, LOC103848235, LOC103863681, LOC103861114,
LOC103861165, LOC103845634, LOC103869069, LOC103862187, LOC103866346, LOC103827833, LOC103873727, LOC103844010, LOC103846663, LOC103870321, LOC103847065, LOC103845657, LOC103837509, LOC103874364, LOC103854936, LOC103835476, LOC103841326, LOC103855349, LOC103833599, LOC103867005, LOC103856623, LOC103860172, LOC103835474, LOC103858151, LOC103864256,
LOC103867814, LOC103867588, LOC103831911, LOC103850676, LOC103869715, LOC103835201, LOC103830126, LOC103865764, LOC103854514, LOC103858936, LOC103838362, LOC103834546, LOC103836597, LOC103836263, LOC103865907, LOC103869490, LOC103866634, LOC103831594, LOC103864288, LOC103850769, LOC103840111, LOC103841557, LOC103850925, LOC103828873, LOC103868869,
LOC103851737, LOC103832118, LOC103856362, LOC103868220, LOC103859307, LOC103858799, LOC103830511, LOC103851856, LOC103864466, LOC103851765, LOC103854423, LOC103841391, LOC103865827, LOC103855787, LOC103865356, LOC103840165, LOC103832970, LOC103866049, LOC103835045, LOC103841894, LOC103827628, LOC103860157, LOC103858372, LOC103829081, LOC103875244,
LOC103868852, LOC103828120, LOC103860749, LOC103874523, LOC103863427, LOC103847442, LOC103843319, LOC103842981, LOC103870366, LOC103874645, LOC103872503, LOC103870286, LOC103851015, LOC103871237, LOC103849646, TRNAA-CGC, LOC103855268, LOC103845306, LOC103863997, LOC103871072, LOC103864258, LOC103865655, LOC103836069, LOC103871620, LOC103853462,
LOC103870102, LOC103842486, LOC103856608, LOC103870888, TRNAV-AAC, LOC103874569, LOC103831683, LOC103870976, LOC103849305, LOC103847329, LOC103849000, LOC103867617, LOC103859633, LOC103829232, LOC103834253, LOC103843017, LOC103850699, LOC103871535, LOC103856405, LOC103868995, LOC103836537, LOC103838580, LOC103830395, LOC103829024, LOC103843434
